MapMan bin: Protein homeostasis > ubiquitin-proteasome system > ubiquitin-fold protein conjugation > SUMO conjugation (sumoylation) > ubiquitin-fold protein (SUMO)
Species: Sorghum bicolor
Database: MapMan bin assignment (PLAZA 5.0)
Identifier: 19.2.2.2.1
Parent bin: Protein homeostasis > ubiquitin-proteasome system > ubiquitin-fold protein conjugation > SUMO conjugation (sumoylation)

Genes assigned to this bin (9):
LOC8055680, LOC8055681, LOC8055682, LOC8056380, LOC8058920, LOC8059360, LOC8082229, Sobic.002G349200, Sobic.002G350200
